Organism: Nonomuraea longispora. Proteins placed by automatic annotation (unreviewed entries).

Other members. Genes: E1267_25310 (A0A4R4N4N9)

Pathway: UDP-alpha-D-xylose biosynthesis (nucleotide-sugar biosynthesis) in Nonomuraea longispora.
